Organism: Flintibacter hominis. Proteins placed by automatic annotation (unreviewed entries).

Sub-pathway: (S)-dihydroorotate from bicarbonate
Step 1 of 3: carbamoyl-phosphate synthase (glutamine-hydrolyzing) (EC 6.3.5.5); glutaminase (EC 3.5.1.2). Genes: carA (H8S11_10370, A0A8J6M3G1), carA (H8S11_01745, A0A8J6MC77)
  hydrogencarbonate + L-glutamine + 2 ATP + H2O = carbamoyl phosphate + L-glutamate + 2 ADP + phosphate + 2 H(+) [RHEA:18633]
  L-glutamine + H2O = L-glutamate + NH4(+) [RHEA:15889]
Step 1 of 3: carbamoyl-phosphate synthase (glutamine-hydrolyzing) (EC 6.3.5.5); carbamoyl-phosphate synthase (ammonia) (EC 6.3.4.16). Genes: carB (H8S11_01750, A0A8J6M7H4)
  hydrogencarbonate + L-glutamine + 2 ATP + H2O = carbamoyl phosphate + L-glutamate + 2 ADP + phosphate + 2 H(+) [RHEA:18633]
  hydrogencarbonate + NH4(+) + 2 ATP = carbamoyl phosphate + 2 ADP + phosphate + 2 H(+) [RHEA:18029]
Step 2 of 3: aspartate carbamoyltransferase (EC 2.1.3.2). Genes: pyrB (H8S11_03905, A0A8J6M5V5)
  carbamoyl phosphate + L-aspartate = N-carbamoyl-L-aspartate + phosphate + H(+) [RHEA:20013]
Step 3 of 3: dihydroorotase (EC 3.5.2.3). Genes: pyrC (H8S11_03140, A0A8J6J7B1)
  (S)-dihydroorotate + H2O = N-carbamoyl-L-aspartate + H(+) [RHEA:24296]

Sub-pathway: orotate from (S)-dihydroorotate (NAD(+) route)
Step 1 of 1: dihydroorotate dehydrogenase (NAD(+)) (EC 1.3.1.14). Genes: pyrD (H8S11_03160, A0A8J6J0U9)
  (S)-dihydroorotate + NAD(+) = orotate + NADH + H(+) [RHEA:13513]
  (S)-dihydroorotate + A = orotate + AH2 [RHEA:18073]

Sub-pathway: UMP from orotate
Step 1 of 2: orotate phosphoribosyltransferase (EC 2.4.2.10). Genes: pyrE (H8S11_12245, A0A8J6J9Z1)
  orotidine 5'-phosphate + diphosphate = orotate + 5-phospho-alpha-D-ribose 1-diphosphate [RHEA:10380]
Step 2 of 2: orotidine-5'-phosphate decarboxylase (EC 4.1.1.23). Genes: pyrF (H8S11_03145, A0A8J6IZM5)
  orotidine 5'-phosphate + H(+) = UMP + CO2 [RHEA:11596]

Not placed at a step:
Other members. Genes: pyrK (H8S11_03155, A0A8J6J8X4)

Pathway: UMP biosynthesis via de novo pathway (pyrimidine metabolism) in Flintibacter hominis.
